Pathway: ABC transporters - Staphylococcus simiae
KEGG pathway ssim02010
Organism: Staphylococcus simiae (Prokaryotes > Bacteria > Bacilli > Staphylococcus)
Genes are placed on KEGG's reference pathway by orthology. The organism may not use every step.
Class: Environmental Information Processing > Membrane transport

Interactions and regulation (reference wiring, genes placed by orthology)
* Key: -> activation, -| inhibition, => induced expression, =| repressed expression, --- binding, -+- dissociation, ..> indirect effect, -/- lost interaction, ... state change.
* Orthophosphate is linked to the complex of pstB3 + pstA + pstC + pstS (relation type not given)
* Teichoic acid is linked to the complex of tagH_2/tagH_1 + tagG/SAMEA4384339_0581 [tagG] (relation type not given)
* Hemine is linked to the complex of hrtA + SAMEA4384339_2196 [hrtB] (relation type not given)
* Spermidine/Putrescine is linked to the complex of potA + potB + ydcV + potD (relation type not given)
* Molybdate is linked to the complex of modC + modB + modA (relation type not given)
* L-Cystine is linked to the complex of tcyC_2 + tcyB + SAMEA4384339_2248 [tcyA] (relation type not given)
* Bacitracin is linked to the complex of vraD + SAMEA4384339_2498 [bceB] (relation type not given)
* L-Arginine/L-Lysine/L-Histidine is linked to the complex of artQ + glnQ_1 (relation type not given)
* Betaine/Choline/L-Proline is linked to the complex of proV_2/proV_1 + yehW/opuCB + opuCC_2/opuCC_1 (relation type not given)
* Bacitracin is linked to the complex of lolD_2 + SAMEA4384339_2433 [braE] (relation type not given)
* Colistin sulfate/Polymyxin B is linked to the complex of macB_1 + vraG (relation type not given)
* D-Methionine is linked to the complex of metN2/metN + metP_2/metP_1 + metQ_2/metQ_3/metQ_1 (relation type not given)
* Oligopeptide is linked to the complex of oppF_2 + oppD + oppC + oppB + oppA (relation type not given)
* Fe(III)dicitrate is linked to the complex of yhfQ_2/yhfQ_3 + yfiZ/htsB + htsC_1/htsC_2 (relation type not given)
* Manganese is linked to the complex of yusV_1/sitB + mntB/sitD + psaA_1/psaA_2 (relation type not given)
* Zinc cation is linked to the complex of znuC + znuB + zinT/adcA (relation type not given)
* Biotin is linked to bioY (relation type not given)
* Biotin is linked to the complex of ykoC/ecfT/mtsC + ecfA1_3 + bioY + ecfA1_2 (relation type not given)

Genes
* modA (SAMEA4384339_2108): Molybdate-binding protein [K02020]
* modB (SAMEA4384339_2107): Molybdenum transport system permease protein modB [K02018]
* modC (SAMEA4384339_2106): Molybdenum transport ATP-binding protein modC [K02017; EC 7.3.2.5]
* potD (SAMEA4384339_1014): ABC transporter, periplasmic spermidine putrescine-binding protein potD [K11069]
* ydcV (SAMEA4384339_1013): PotC [K11070]
* potB (SAMEA4384339_1012): Spermidine Putrescine ABC transporter permease component potB [K11071]
* potA (SAMEA4384339_1011): Spermidine Putrescine transport ATP-binding protein potA [K11072; EC 7.6.2.11]
* opuCC_2 (SAMEA4384339_2269): Osmotically activated L-carnitine/choline ABC transporter, substrate-binding protein OpuCC [K05845]
* opuCC_1 (SAMEA4384339_0668): Osmotically activated L-carnitine/choline ABC transporter, permease protein OpuCB [K05845]
* yehW (SAMEA4384339_2268): putative glycine betaine/carnitine/choline transport system permease protein [K05846]
* opuCB (SAMEA4384339_2270): Osmotically activated L-carnitine/choline ABC transporter, permease protein OpuCB [K05846]
* proV_2 (SAMEA4384339_2271): glycine betaine/carnitine/choline ABC transporter [K05847; EC 7.6.2.9]
* proV_1 (SAMEA4384339_0667): Glycine betaine ABC transport system, ATP-binding protein OpuAA [K05847; EC 7.6.2.9]
* pstS (SAMEA4384339_1287): phosphate-binding lipoprotein [K02040]
* pstC (SAMEA4384339_1286): PstC [K02037]
* pstA (SAMEA4384339_1285): Phosphate transport system permease protein PstA [K02038]
* pstB3 (SAMEA4384339_1284): PstB protein [K02036; EC 7.3.2.1]
* SAMEA4384339_2248: Cysteine ABC transporter, substrate-binding protein [K02424]
* tcyB (SAMEA4384339_2247): cystine transport system permease protein [K10009]
* tcyC_2 (SAMEA4384339_2246): amino acid ABC transporter, ATP-binding protein [K10010; EC 7.4.2.1]
* artQ (SAMEA4384339_1746): extracellular glutamine-binding protein [K17077, K23059]
* glnQ_1 (SAMEA4384339_1745): Glutamine transport ATP-binding protein glnQ [K23060; EC 7.4.2.1]
* metQ_2 (SAMEA4384339_0768): Methionine ABC transporter substrate-binding protein [K02073]
* metQ_3 (SAMEA4384339_2403): putative lipoprotein [K02073]
* metQ_1 (SAMEA4384339_0382): ABC transporter substrate-binding protein [K02073]
* metP_2 (SAMEA4384339_0767): putative ABC transporter permease [K02072]
* metP_1 (SAMEA4384339_0381): methionine ABC transporter permease [K02072]
* metN2 (SAMEA4384339_0766): ABC transporter ATP-binding protein [K02071]
* metN (SAMEA4384339_0380): Methionine import ATP-binding protein metN 1 [K02071]
* oppA (SAMEA4384339_0841): Oligopeptide ABC transporter, periplasmic oligopeptide-binding protein oppA [K15580]
* oppB (SAMEA4384339_0837): peptide ABC transporter permease [K15581]
* oppC (SAMEA4384339_0838): Oligopeptide transport system permease protein oppC [K15582]
* oppD (SAMEA4384339_0839): Oligopeptide transport ATP-binding protein oppD [K15583]
* oppF_2 (SAMEA4384339_0840): Oligopeptide transport ATP-binding protein oppF [K10823]
* yhfQ_2 (SAMEA4384339_2019): iron(III) dicitrate-binding protein [K23181]
* yhfQ_3 (SAMEA4384339_2022): iron(III) dicitrate-binding protein [K23181]
* htsC_1 (SAMEA4384339_2017): Heme ABC type transporter HtsABC, permease protein HtsC [K23182]
* htsC_2 (SAMEA4384339_2020): Heme ABC type transporter HtsABC, permease protein HtsC [K23182]
* yfiZ (SAMEA4384339_2018): ferrichrome ABC transporter [K23183]
* htsB (SAMEA4384339_2021): Heme ABC type transporter HtsABC, permease protein HtsB [K23183]
* psaA_1 (SAMEA4384339_0279): manganese ABC transporter periplasmic-binding protein SitA [K19975]
* psaA_2 (SAMEA4384339_0574): ABC transporter substrate-binding protein [K19975]
* mntB (SAMEA4384339_0278): manganese ABC transporter inner membrane permease SitD [K19976]
* sitD (SAMEA4384339_0575): Manganese ABC transporter, inner membrane permease protein SitD [K19976]
* yusV_1 (SAMEA4384339_0277): Mn2+/Zn2+ ABC transporter ATPase [K19973; EC 7.2.2.5]
* sitB (SAMEA4384339_0576): Manganese ABC transporter, ATP-binding protein SitB [K19973; EC 7.2.2.5]
* zinT (SAMEA4384339_2241): Zn-binding lipoprotein adcA-like protein [K09815]
* adcA (SAMEA4384339_2311): adhesion lipoprotein [K09815]
* znuB (SAMEA4384339_1446): ABC transporter permease [K09816]
* znuC (SAMEA4384339_1447): ABC transporter ATP-binding protein [K09817; EC 7.2.2.20]
* bioY (SAMEA4384339_2111): biotin biosynthesis protein [K03523]
* ykoC (SAMEA4384339_0987): transmembrane component YkoC of energizing module of thiamin-regulated ECF transporter for hydroxymethylPyrimidine [K16785]
* ecfT (SAMEA4384339_2048): Transmembrane component of general energizing module of ECF transporters [K16785]
* mtsC (SAMEA4384339_2477): Transmembrane component MtsC of energizing module of methionine-regulated ECF transporter [K16785]
* ecfA1_3 (SAMEA4384339_2050): cobalt import ATP-binding protein [K16786; EC 7.-.-.-]
* ecfA1_2 (SAMEA4384339_2049): ATPase component of general energizing module of ECF transporters [K16787; EC 7.-.-.-]
* tagG (SAMEA4384339_1789): Teichoic acid translocation permease protein TagG [K09692]
* SAMEA4384339_0581: teichoic acid ABC transporter permease protein [K09692]
* tagH_2 (SAMEA4384339_1790): Teichoic acid export ATP-binding protein TagH [K09693; EC 7.5.2.4]
* tagH_1 (SAMEA4384339_0580): TagH [K09693; EC 7.5.2.4]
* SAMEA4384339_2196: Putative hemin transport system permease protein hrtB [K09813]
* hrtA (SAMEA4384339_2195): Heme efflux system ATPase HrtA [K09814; EC 7.6.2.-]
* SAMEA4384339_2498: ABC transporter permease [K11632]
* vraD (SAMEA4384339_2497): ABC transporter ATP-binding protein [K11631]
* SAMEA4384339_2433: ABC transporter permease protein [K19084]
* lolD_2 (SAMEA4384339_2434): ABC transporter ATP-binding protein [K19083]
* vraG (SAMEA4384339_0604): Bacitracin export permease protein BceB [K19080]
* macB_1 (SAMEA4384339_0603): ABC transporter ATP-binding protein VraF [K19079]
* bmrA (SAMEA4384339_0585): ABC transporter permease/ATP-binding protein [K18104; EC 7.6.2.2]
* cydC (SAMEA4384339_0629): Transport ATP-binding protein CydC [K16012]
* cydD (SAMEA4384339_0628): Transport ATP-binding protein CydD [K16013]
